Isopentenyl diphosphate biosynthesis via mevalonate pathway in Chrysochromulina tobinii

Class: Isoprenoid biosynthesis. Proteins placed by automatic annotation (unreviewed entries).

Other members. Genes: Ctob_000276 (A0A0M0J6D7), Ctob_010526 (A0A0M0JYS0)
